# Amino acid metabolism > biosynthesis > shikimate family > shikimate pathway > 3-dehydroquinate dehydratase and shikimate dehydrogenase

Organism: Daucus carota
Source: MapMan bin assignment (PLAZA 5.0)

Genes assigned to this bin (4):
DCAR_030572 DCAR_002786 DCAR_027114 DCAR_001933

Identifier: 4.1.5.1.3
Parent bin: Amino acid metabolism > biosynthesis > shikimate family > shikimate pathway
